MapMan bin: Amino acid metabolism > degradation > arginine > urease accessory protein activities > urease accessory protein (ureG)
Species: Populus trichocarpa
Database: MapMan bin assignment (PLAZA 5.0)
Identifier: 4.2.1.3.3
Parent bin: Amino acid metabolism > degradation > arginine > urease accessory protein activities

Genes assigned to this bin (2):
- LOC7471145 (urease accessory protein G)
- LOC7471148 (urease accessory protein G)
